nitrate reduction II (assimilatory)

Organism: Solanum lycopersicum
Source: LycoCyc Gramene table (computationally predicted pathway/genome database)

Identifier: PWY-381
Synonyms: nitrate assimilation
Pathway class: Nitrate Reduction
Evidence in the reference record: computational

Summary (from the reference record of this pathway):
In plants, nitrate is an important source of nitrogen. Nitrate assimilation begins with the uptake of nitrate from the soil by the root. Root epidermal and cortical cells are the first to actively transport nitrate into their cytosols. Nitrate then crosses the endodermis of the root and is released into the xylem. After long distance transport up the xylem, nitrate is again actively transported into the cells of the leaf. Once in the cell, nitrate can be stored in the vacuole (due to toxicity) or reduced to nitrite by the enzyme nitrate reductase (NR). Nitrite is transported into the chloroplast, where it is reduced to ammonia by nitrite reductase (NiR). The final step of the pathway is the incorporation of ammonia into glutamine by glutamine synthetase.

Reactions in order:
1. H+ + nitrate + NADH => nitrite + H2O + NAD+ (EC 1.7.1.1; NITRATE-REDUCTASE-NADH-RXN)
   enzyme: nitrate reductase, encoded by SGN-U579543
2. nitrite + 6 reduced ferredoxin [iron-sulfur] cluster + 8 H+ => ammonium + 2 H2O + 6 oxidized ferredoxin [iron-sulfur] cluster (EC 1.7.7.1; FERREDOXIN--NITRITE-REDUCTASE-RXN)
   enzyme: Ferredoxin--nitrite reductase, chloroplastic, encoded by SGN-U585551, SGN-U585548, SGN-U585549
3. ammonium + L-glutamate + ATP => H+ + L-glutamine + ADP + phosphate (EC 6.3.1.2; GLUTAMINESYN-RXN)
   enzyme: glutamine synthetase, encoded by SGN-U590717, SGN-U578550, SGN-U577964, SGN-U603589, SGN-U591543, SGN-U590211, SGN-U578728, SGN-U577193
   enzyme: glutamate-ammonia ligase, encoded by SGN-U568403, SGN-U566167, SGN-U566168

Genes (15): SGN-U579543, SGN-U585551, SGN-U585548, SGN-U585549, SGN-U590717, SGN-U578550, SGN-U577964, SGN-U603589, SGN-U568403, SGN-U566167, SGN-U591543, SGN-U590211, SGN-U578728, SGN-U566168, SGN-U577193
